Ascorbate and aldarate metabolism in Brevibacillus agri BAB 2500
Subsystem of AGORA2 Brevibacillus agri BAB 2500, a genome-scale metabolic model of Brevibacillus agri BAB 2500, version 2.01. It holds 4 reactions and 3 genes.

reaction | equation | compartment | EC | gene rule | PMID
2-Dehydro-3-deoxy-L-arabinonate hydro-lyase | 2-Dehydro-3-deoxy-L-pentonate → 2,5-Dioxopentanoate + H2O | cytosol | 4.2.1.43 | g.25856.CDS.3850 | -
galactarate dehydratase | D-Galactarate → 5-Dehydro-4-deoxy-D-glucarate + H2O | cytosol | 4.2.1.42 | g.25856.CDS.1741 | -
L-gulono-1,4-lactone oxidase (EC 1.1.3.8) | L-ascorbate + H+ ⇌ L-xylo-Hexulonolactone | cytosol | 1.1.3.8 | g.25856.CDS.796 | -
L-gulono-1,4-lactone oxidase (EC 1.1.3.8) | L-gulono-1,4-lactone + O2 → Hydrogen peroxide + L-xylo-Hexulonolactone | cytosol | 1.1.3.8 | g.25856.CDS.796 | -